One subsystem of EMBL GEMs Corynebacterium halotolerans YIM 70093 DSM 44683, a genome-scale metabolic model of Corynebacterium halotolerans YIM 70093 DSM 44683: 89 reactions and 70 genes.
The model file names no subsystems; reactions are grouped by the subsystem or pathway that their identifiers have in BiGG, VMH, KEGG or MetaCyc, so a group may be only a fragment of its pathway.

reaction | equation | compartment | EC | gene rule | PMID
2 Phosphoglycolate transport inout via proton symport | H+ [extracellular space] + 2-Phosphoglycolate [extracellular space] ⇌ 2-Phosphoglycolate [cytosol] + H+ [cytosol] | several | - | - | -
4-hydroxy-L-threonine transport | 4-Hydroxy-L-threonine [extracellular space] ⇌ 4-Hydroxy-L-threonine [periplasm] | several | - | - | -
5 Methylthio D ribose transport inout via proton symport | 5-Methylthio-D-ribose [extracellular space] + H+ [extracellular space] ⇌ 5-Methylthio-D-ribose [cytosol] + H+ [cytosol] | several | - | - | -
L arabinitol transport via passive diffusion | L Arabinitol [extracellular space] ⇌ L Arabinitol [cytosol] | several | - | - | -
ACYSBMNt | Acetyl-cystine-bimane [cytosol] ⇌ Acetyl-cystine-bimane [extracellular space] | several | - | - | -
Agmatine/putrescine antiporter (periplasm) | Putrescine [cytosol] + Agmatine [periplasm] ⇌ Agmatine [cytosol] + Putrescine [periplasm] | several | - | WP_015402177.1 | -
L-arabinose transport via proton symport | L-Arabinose [extracellular space] + H+ [extracellular space] ⇌ L-Arabinose [cytosol] + H+ [cytosol] | several | - | WP_015399490.1 | -
L aspartate reversible transport via proton symport | L-Aspartate [extracellular space] + H+ [extracellular space] ⇌ L-Aspartate [cytosol] + H+ [cytosol] | several | - | WP_015402188.1 | -
Beta Alanine transport in via proton symport | Beta-Alanine [extracellular space] + H+ [extracellular space] → Beta-Alanine [cytosol] + H+ [cytosol] | several | - | WP_015400547.1 | -
BMNt | Bimane [cytosol] ⇌ Bimane [extracellular space] | several | - | - | -
Cadmium transport out via ABC system | ATP [cytosol] + Cadmium [cytosol] + H2O [cytosol] → ADP [cytosol] + H+ [cytosol] + Phosphate [cytosol] + Cadmium [extracellular space] | several | 3.6.3.46 | WP_015401738.1 or WP_081602194.1 | -
Cadminum transport out via antiport | Cadmium [cytosol] + H+ [extracellular space] + Potassium [extracellular space] → H+ [cytosol] + Potassium [cytosol] + Cadmium [extracellular space] | several | - | WP_027004550.1 | -
Oligo-cellulose (6) transport via ABC system | ATP [cytosol] + H2O [cytosol] + Cellulose (n=6 repeating units) [extracellular space] → ADP [cytosol] + H+ [cytosol] + Phosphate [cytosol] + Cellulose (n=6 repeating units) [cytosol] | several | - | - | -
Choline transport via ABC system | ATP [cytosol] + H2O [cytosol] + Choline [extracellular space] → ADP [cytosol] + Choline [cytosol] + H+ [cytosol] + Phosphate [cytosol] | several | - | WP_015401942.1 and WP_015401943.1 and WP_015401944.1 and WP_015401945.1 | -
Citrate transport in via Mg complex | Citrate [extracellular space] + H+ [extracellular space] + Magnesium [extracellular space] → Citrate [cytosol] + H+ [cytosol] + Magnesium [cytosol] | several | - | WP_015402007.1 | -
Citrate transport in via Mn complex | Citrate [extracellular space] + H+ [extracellular space] + Mn2+ [extracellular space] → Citrate [cytosol] + H+ [cytosol] + Mn2+ [cytosol] | several | - | WP_015402007.1 | -
Citrate transport in via Ni complex | Citrate [extracellular space] + H+ [extracellular space] + Nickel [extracellular space] → Citrate [cytosol] + H+ [cytosol] + Nickel [cytosol] | several | - | WP_015402007.1 | -
L-carnitine transport via ABC system | ATP [cytosol] + H2O [cytosol] + L-Carnitine [extracellular space] → ADP [cytosol] + L-Carnitine [cytosol] + H+ [cytosol] + Phosphate [cytosol] | several | - | WP_015401942.1 and WP_015401943.1 and WP_015401944.1 and WP_015401945.1 | -
Crotonobetaine transport in via ABC system | ATP [cytosol] + H2O [cytosol] + Crotonobetaine [extracellular space] → ADP [cytosol] + Crotonobetaine [cytosol] + H+ [cytosol] + Phosphate [cytosol] | several | - | - | -
Cytidine transport in via proton symport | Cytidine [extracellular space] + H+ [extracellular space] → Cytidine [cytosol] + H+ [cytosol] | several | - | - | -
D-alanine transport via proton symport | D-Alanine [extracellular space] + H+ [extracellular space] ⇌ D-Alanine [cytosol] + H+ [cytosol] | several | - | WP_015401237.1 or WP_015401755.1 | -
D-serine transport via proton symport | H+ [extracellular space] + D-Serine [extracellular space] ⇌ H+ [cytosol] + D-Serine [cytosol] | several | - | WP_015401755.1 | -
Iron (II) transport via ABC system | ATP [cytosol] + H2O [cytosol] + Fe2+ [extracellular space] → ADP [cytosol] + Fe2+ [cytosol] + H+ [cytosol] + Phosphate [cytosol] | several | - | WP_015400828.1 | -
Iron (III) transport via ABC system | ATP [cytosol] + H2O [cytosol] + Fe3+ [extracellular space] → ADP [cytosol] + Fe3+ [cytosol] + H+ [cytosol] + Phosphate [cytosol] | several | 3.6.3.30 | WP_015400828.1 or (WP_015400727.1 and WP_015401372.1 and WP_081602095.1) or (WP_015400727.1 and WP_027004470.1 and WP_081602095.1) or (WP_015401372.1 and WP_015401374.1 and WP_081602095.1) or (WP_015401374.1 and WP_027004470.1 and WP_081602095.1) | -
Formate transport in via proton symport | Formate [extracellular space] + H+ [extracellular space] → Formate [cytosol] + H+ [cytosol] | several | - | WP_027004232.1 | -
D-fructose transport via PEP:Pyr PTS | Phosphoenolpyruvate [cytosol] + D-Fructose [extracellular space] → D-Fructose 1-phosphate [cytosol] + Pyruvate [cytosol] | several | - | WP_015401097.1 or (WP_015401095.1 and WP_015401097.1) or (WP_015401095.1 and WP_015401097.1 and WP_015401098.1) | -
Fumarate reversible transport via symport | Fumarate [extracellular space] + H+ [extracellular space] ⇌ Fumarate [cytosol] + H+ [cytosol] | several | - | WP_015401797.1 | -
D galactose transport in via proton symport | D-Galactose [extracellular space] + H+ [extracellular space] → D-Galactose [cytosol] + H+ [cytosol] | several | - | WP_015399490.1 | -
D-galacturonate transport via proton symport, reversible | D-Galacturonate [extracellular space] + H+ [extracellular space] ⇌ D-Galacturonate [cytosol] + H+ [cytosol] | several | - | WP_027004367.1 | -
D-glucose transport via ABC system | ATP [cytosol] + H2O [cytosol] + D-Glucose [extracellular space] → ADP [cytosol] + D-Glucose [cytosol] + H+ [cytosol] + Phosphate [cytosol] | several | 3.6.3.17 | WP_015400127.1 and WP_015400128.1 and WP_015400130.1 | -
D gluconate transport via proton symport | H+ [extracellular space] + D Gluconate [extracellular space] → H+ [cytosol] + D Gluconate [cytosol] | several | - | WP_015400830.1 | -
D-gluconate transport via proton symport, reversible | D-Gluconate [extracellular space] + H+ [extracellular space] ⇌ D-Gluconate [cytosol] + H+ [cytosol] | several | - | WP_015400830.1 or WP_027004181.1 | -
D-glucuronate transport via proton symport, reversible | D-Glucuronate [extracellular space] + H+ [extracellular space] ⇌ D-Glucuronate [cytosol] + H+ [cytosol] | several | - | WP_027004367.1 or WP_081602152.1 | -
L-glutamine transport via ABC system | ATP [cytosol] + H2O [cytosol] + L-Glutamine [extracellular space] → ADP [cytosol] + L-Glutamine [cytosol] + H+ [cytosol] + Phosphate [cytosol] | several | 3.6.3.21 | WP_015401111.1 and WP_015401113.1 and WP_015401114.1 and WP_015401911.1 | -
L-glutamate transport via ABC system | ATP [cytosol] + H2O [cytosol] + L-Glutamate [extracellular space] → ADP [cytosol] + L-Glutamate [cytosol] + H+ [cytosol] + Phosphate [cytosol] | several | 3.6.3.21 | WP_015400759.1 and WP_015400760.1 | -
L glutamate transport via proton symport  reversible | L-Glutamate [extracellular space] + H+ [extracellular space] ⇌ L-Glutamate [cytosol] + H+ [cytosol] | several | - | WP_015399624.1 or WP_015402188.1 | -
Glycine betaine transport via ABC system | ATP [cytosol] + H2O [cytosol] + Glycine betaine [extracellular space] → ADP [cytosol] + Glycine betaine [cytosol] + H+ [cytosol] + Phosphate [cytosol] | several | - | WP_015401942.1 and WP_015401943.1 and WP_015401944.1 and WP_015401945.1 | -
Glycine betaine transport via proton symport, reversible | Glycine betaine [extracellular space] + H+ [extracellular space] ⇌ Glycine betaine [cytosol] + H+ [cytosol] | several | - | WP_015400497.1 or WP_015401526.1 or WP_015401564.1 or WP_081602084.1 | -
Mercury transport | Hg2+ [extracellular space] ⇌ Hg2+ [cytosol] | several | - | WP_015401737.1 | -
L histidine reversible transport via proton symport | H+ [extracellular space] + L-Histidine [extracellular space] ⇌ H+ [cytosol] + L-Histidine [cytosol] | several | - | WP_015402177.1 | -
Ydroxyphenylacetate transport in via proton symporter | H+ [extracellular space] + 4-Hydroxyphenylacetate [extracellular space] ⇌ H+ [cytosol] + 4-Hydroxyphenylacetate [cytosol] | several | - | - | -
Isocitrate transport in via Mg complex | H+ [extracellular space] + Magnesium [extracellular space] + Isocitrate [extracellular space] → H+ [cytosol] + Isocitrate [cytosol] + Magnesium [cytosol] | several | - | WP_015402007.1 | -
L isoleucine reversible transport via proton symport | H+ [extracellular space] + L-Isoleucine [extracellular space] ⇌ H+ [cytosol] + L-Isoleucine [cytosol] | several | - | WP_027004380.1 and WP_034990808.1 | -
Inositol transport in via proton symport | H+ [extracellular space] + Myo-Inositol [extracellular space] ⇌ H+ [cytosol] + Myo-Inositol [cytosol] | several | - | WP_015401746.1 | -
L leucine reversible transport via proton symport | H+ [extracellular space] + L-Leucine [extracellular space] ⇌ H+ [cytosol] + L-Leucine [cytosol] | several | - | WP_027004380.1 and WP_034990808.1 | -
L LACt3 | L-Lactate [cytosol] + H+ [extracellular space] → H+ [cytosol] + L-Lactate [extracellular space] | several | - | WP_042440561.1 | -
L malate reversible transport via proton symport | H+ [extracellular space] + L-Malate [extracellular space] ⇌ H+ [cytosol] + L-Malate [cytosol] | several | - | WP_015401797.1 | -
Namalate symporter | L-Malate [extracellular space] + Sodium [extracellular space] → L-Malate [cytosol] + Sodium [cytosol] | several | - | WP_015400088.1 | -
Maltose transport via ABC system | ATP [cytosol] + H2O [cytosol] + Maltose [extracellular space] → ADP [cytosol] + H+ [cytosol] + Maltose [cytosol] + Phosphate [cytosol] | several | 3.6.3.19 | WP_015400127.1 and WP_015400128.1 and WP_015400130.1 | -
MALTHPabc | ATP [cytosol] + H2O [cytosol] + Maltoheptaose [extracellular space] → ADP [cytosol] + H+ [cytosol] + Maltoheptaose [cytosol] + Phosphate [cytosol] | several | - | WP_015400127.1 and WP_015400128.1 and WP_015400130.1 | -
L-methionine transport via ABC system | ATP [cytosol] + H2O [cytosol] + L-Methionine [extracellular space] → ADP [cytosol] + H+ [cytosol] + L-Methionine [cytosol] + Phosphate [cytosol] | several | - | WP_015400047.1 and WP_015400049.1 and WP_042440035.1 | -
Magnesium transport in/out via permease (no H+) | Magnesium [extracellular space] → Magnesium [cytosol] | several | - | WP_015399716.1 or WP_015400565.1 or WP_034990357.1 | -
Manganese transport in via proton symport | H+ [extracellular space] + Mn2+ [extracellular space] → H+ [cytosol] + Mn2+ [cytosol] | several | - | WP_015402268.1 | -
Methanesulfonate transport via ABC system | ATP [cytosol] + H2O [cytosol] + Methanesulfonate [extracellular space] → ADP [cytosol] + H+ [cytosol] + Methanesulfonate [cytosol] + Phosphate [cytosol] | several | - | - | -
O-antigen unit (O5) translocase | H+ [periplasm] + Undecaprenyl diphosphate galactose-rhamnose-mannose-abequose-acetyl [cytosol] → H+ [cytosol] + Undecaprenyl diphosphate galactose-rhamnose-mannose-abequose-acetyl [periplasm] | several | - | - | -
O-antigen unit (O5) translocase | Undecaprenyl diphosphate galactose-rhamnose-mannose-abequose-acetyl [periplasm] → Undecaprenyl diphosphate galactose-rhamnose-mannose-abequose-acetyl [extracellular space] | several | - | - | -
L phenylalanine reversible transport via proton symport | H+ [extracellular space] + L-Phenylalanine [extracellular space] ⇌ H+ [cytosol] + L-Phenylalanine [cytosol] | several | - | WP_015402177.1 | -
Phosphate transport via ABC system | ATP [cytosol] + H2O [cytosol] + Phosphate [extracellular space] → ADP [cytosol] + H+ [cytosol] + 2 Phosphate [cytosol] | several | 3.6.3.27 | WP_015401772.1 | -
Phosphate transport in/out via three Na+ symporter | 3 Sodium [extracellular space] + Phosphate [extracellular space] → 3 Sodium [cytosol] + Phosphate [cytosol] | several | - | WP_015401906.1 | -
L-proline transport via ABC system | ATP [cytosol] + H2O [cytosol] + L-Proline [extracellular space] → ADP [cytosol] + H+ [cytosol] + Phosphate [cytosol] + L-Proline [cytosol] | several | - | WP_015401942.1 and WP_015401943.1 and WP_015401944.1 and WP_015401945.1 | -
D-ribose transport via ABC system | ATP [cytosol] + H2O [cytosol] + D-Ribose [extracellular space] → ADP [cytosol] + H+ [cytosol] + Phosphate [cytosol] + D-Ribose [cytosol] | several | 3.6.3.17 | WP_015400127.1 and WP_015400128.1 and WP_015400130.1 | -
SKMt2 | H+ [extracellular space] + Shikimate [extracellular space] ⇌ H+ [cytosol] + Shikimate [cytosol] | several | - | WP_015400863.1 | -
Sulfate transport in via proton symport | H+ [extracellular space] + Sulfate [extracellular space] → H+ [cytosol] + Sulfate [cytosol] | several | - | WP_015400044.1 or WP_015402189.1 | -
Sulfur diffusion | Sulfur [extracellular space] ⇌ Sulfur [cytosol] | several | - | none (spontaneous) | -
Sucrose transport via PEP:Pyr PTS | Phosphoenolpyruvate [cytosol] + Sucrose [extracellular space] → Pyruvate [cytosol] + Sucrose 6-phosphate [cytosol] | several | - | - | -
Sulfate transport via ABC system | ATP [cytosol] + H2O [cytosol] + Sulfate [extracellular space] → ADP [cytosol] + H+ [cytosol] + Phosphate [cytosol] + Sulfate [cytosol] | several | 3.6.3.25 | WP_015402189.1 | -
Tartrate/succinate antiporter | Succinate [cytosol] + L-tartrate [extracellular space] ⇌ L-tartrate [cytosol] + Succinate [extracellular space] | several | - | - | -
Taurine transport via ABC system | ATP [cytosol] + H2O [cytosol] + Taurine [extracellular space] → ADP [cytosol] + H+ [cytosol] + Phosphate [cytosol] + Taurine [cytosol] | several | 3.6.3.36 | - | -
L threonine reversible transport via proton symport | H+ [extracellular space] + L-Threonine [extracellular space] ⇌ H+ [cytosol] + L-Threonine [cytosol] | several | - | WP_027004409.1 | -
Trehalose  transport via ABC system | ATP [cytosol] + H2O [cytosol] + Trehalose [extracellular space] → ADP [cytosol] + H+ [cytosol] + Phosphate [cytosol] + Trehalose [cytosol] | several | - | WP_015400127.1 and WP_015400128.1 and WP_015400130.1 | -
L tryptophan reversible transport via proton symport | H+ [extracellular space] + L-Tryptophan [extracellular space] ⇌ H+ [cytosol] + L-Tryptophan [cytosol] | several | - | WP_015402177.1 | -
Thiosulfate transport via ABC system | ATP [cytosol] + H2O [cytosol] + Thiosulfate [extracellular space] → ADP [cytosol] + H+ [cytosol] + Phosphate [cytosol] + Thiosulfate [cytosol] | several | 3.6.3.25 | WP_015402189.1 | -
L tyrosine reversible transport via proton symport | H+ [extracellular space] + L-Tyrosine [extracellular space] ⇌ H+ [cytosol] + L-Tyrosine [cytosol] | several | - | WP_015402177.1 | -
Uracil transport in via proton symport | H+ [extracellular space] + Uracil [extracellular space] → H+ [cytosol] + Uracil [cytosol] | several | - | WP_015401100.1 | -
Urate permease | H+ [extracellular space] + Urate [extracellular space] ⇌ H+ [cytosol] + Urate [cytosol] | several | - | - | -
L valine reversible transport via proton symport | H+ [extracellular space] + L-Valine [extracellular space] ⇌ H+ [cytosol] + L-Valine [cytosol] | several | - | WP_027004380.1 and WP_034990808.1 | -
D-xylose transport via ABC system | ATP [cytosol] + H2O [cytosol] + D-Xylose [extracellular space] → ADP [cytosol] + H+ [cytosol] + Phosphate [cytosol] + D-Xylose [cytosol] | several | - | WP_015400127.1 and WP_015400128.1 and WP_015400130.1 | -
D-xylose transport in via proton symport | H+ [extracellular space] + D-Xylose [extracellular space] → H+ [cytosol] + D-Xylose [cytosol] | several | - | WP_015399490.1 | -
Calcium transport inout via proton antiporter | Calcium [cytosol] + H+ [extracellular space] ⇌ H+ [cytosol] + Calcium [extracellular space] | several | - | WP_015399794.1 | -
Citrate transport in via Ca complex | Calcium [extracellular space] + Citrate [extracellular space] + H+ [extracellular space] → Calcium [cytosol] + Citrate [cytosol] + H+ [cytosol] | several | - | WP_015402007.1 | -
Citrate transport in via Co complex | Citrate [extracellular space] + Co2+ [extracellular space] + H+ [extracellular space] → Citrate [cytosol] + Co2+ [cytosol] + H+ [cytosol] | several | - | WP_015402007.1 | -
Cobalt (Co+2) transport via diffusion (extracellular to cytoplasm) | Co2+ [cytosol] ⇌ Co2+ [extracellular space] | several | - | WP_034990357.1 | -
Cobalt transport via ABC system | ATP [cytosol] + H2O [cytosol] + Co2+ [extracellular space] → ADP [cytosol] + Co2+ [cytosol] + H+ [cytosol] + Phosphate [cytosol] | several | - | WP_015400781.1 and WP_015401119.1 and WP_027004119.1 | -
Citrate transport in via Zn complex | Citrate [extracellular space] + H+ [extracellular space] + Zinc [extracellular space] → Citrate [cytosol] + H+ [cytosol] + Zinc [cytosol] | several | - | WP_015402007.1 | -
Zinc transport out via antiport | Zinc [cytosol] + H+ [extracellular space] + Potassium [extracellular space] → H+ [cytosol] + Potassium [cytosol] + Zinc [extracellular space] | several | - | WP_027004550.1 | -
Copper transport via ABC system | ATP [cytosol] + H2O [cytosol] + Cu2+ [extracellular space] → ADP [cytosol] + Cu2+ [cytosol] + H+ [cytosol] + Phosphate [cytosol] | several | 3.6.3.4 | WP_015402096.1 | -
Copper export via ATPase | ATP [cytosol] + Cu2+ [cytosol] + H2O [cytosol] → ADP [cytosol] + H+ [cytosol] + Phosphate [cytosol] + Cu2+ [extracellular space] | several | 3.6.3.4 | WP_015401686.1 or WP_015401737.1 or WP_015402096.1 or WP_015402286.1 | -
Nitrite transport in via proton symport, reversible | H+ [extracellular space] + Nitrite [extracellular space] ⇌ H+ [cytosol] + Nitrite [cytosol] | several | - | WP_027004232.1 | -
Nitrite transport out via proton antiport | Nitrite [cytosol] + H+ [extracellular space] → H+ [cytosol] + Nitrite [extracellular space] | several | - | WP_027004232.1 | -

Subsystem: Transport